Organism: Homo sapiens

Components:
- CACNA1D (Voltage-dependent L-type calcium channel subunit alpha-1D, UniProt Q01668)
- CHAF1B (Chromatin assembly factor 1 subunit B, UniProt Q13112)

hu.MAP: huMAP3_02293.1
Evidence: machine learning method evidence used in automatic assertion (ECO:0008004)

Complex: Predicted complex CACNA1D-CHAF1B
Complex Portal accession: CPX-12624